Slc16a6
Organism: Rattus norvegicus (translated from human by orthology)
Evidence: text mining, prediction, high-throughput screens or automatic expansion of pathway diagrams; not curated as such by hand
Identifier: A0A0G2K5U1

Text-mined or predicted regulation:
1. E2f4 regulates transcription of Slc16a6 [HTRIdb, PAZAR, DoRothEA confidence D; PMID 17531812]
2. Transcription factors without a cited paper, each regulates transcription of Slc16a6: Bach2 [HOCOMOCO, JASPAR, ReMap, DoRothEA confidence C]; Ets1, Fos, Mitf, Runx1, Spi1, Tfap2c [PAZAR, DoRothEA confidence D]; Foxa1, Myc [ENCODE-proximal]